MapMan bin: Protein biosynthesis > ribosome biogenesis > large ribosomal subunit (LSU) > LSU processome > 60S ribosomal subunit cytoplasmic maturation > maturation factor (REIL)
Species: Sorghum bicolor
Database: MapMan bin assignment (PLAZA 5.0)
Identifier: 17.1.2.2.3.2
Parent bin: Protein biosynthesis > ribosome biogenesis > large ribosomal subunit (LSU) > LSU processome > 60S ribosomal subunit cytoplasmic maturation

Genes assigned to this bin (2):
- LOC8063801 (cytoplasmic 60S subunit biogenesis factor REI1 homolog 1)
- LOC8063802 (cytoplasmic 60S subunit biogenesis factor REI1 homolog 1)
